Organism: Trifolium pratense
Source: MapMan bin assignment (PLAZA 5.0)

Genes assigned to this bin (1):
- TPR.G18425

MapMan bin: Photosynthesis > photophosphorylation > chlororespiration > NADH dehydrogenase-like (NDH) complex > lumen subcomplex L > component PnsL3/PQL2
Identifier: 1.1.8.1.4.3
Parent bin: Photosynthesis > photophosphorylation > chlororespiration > NADH dehydrogenase-like (NDH) complex > lumen subcomplex L
